A KEGG organism pathway
Organism: Desulfuromonas soudanensis (Prokaryotes > Bacteria > Thermodesulfobacteriota > Desulfuromonas)
Derived from the reference map by orthology, which does not show that the pathway is active here.

## Reactions
- O-Phospho-4-hydroxy-L-threonine => 2-Amino-3-oxo-4-phosphonooxybutyrate. O-Phospho-4-hydroxy-L-threonine + NAD+ <=> 2-Amino-3-oxo-4-phosphonooxybutyrate + NADH + H+ (R05681, EC 1.1.1.262). Catalysed by 4-hydroxythreonine-4-phosphate dehydrogenase: pdxA (DSOUD_0368).
- 2-Amino-3-oxo-4-phosphonooxybutyrate => 3-Amino-2-oxopropyl phosphate. 2-Amino-3-oxo-4-phosphonooxybutyrate <=> 3-Amino-2-oxopropyl phosphate + CO2 (R07406, EC 1.1.1.262). Catalysed by 4-hydroxythreonine-4-phosphate dehydrogenase: pdxA.
- 3-Amino-2-oxopropyl phosphate => Pyridoxine phosphate. 3-Amino-2-oxopropyl phosphate + 1-Deoxy-D-xylulose 5-phosphate <=> Pyridoxine phosphate + Orthophosphate + 2 H2O (R05838, EC 2.6.99.2). Catalysed by pyridoxine 5-phosphate synthase: pdxJ (DSOUD_2795).
- O-Phospho-4-hydroxy-L-threonine => 4-Hydroxy-L-threonine. O-Phospho-4-hydroxy-L-threonine + H2O <=> 4-Hydroxy-L-threonine + Orthophosphate (R05086, EC 4.2.3.1). Catalysed by threonine synthase: thrC (DSOUD_2062).

This pathway is Vitamin B6 metabolism - Desulfuromonas soudanensis.
KEGG pathway des00750
Class: Metabolism > Metabolism of cofactors and vitamins
